(R,R)-butane-2,3-diol biosynthesis in Desulfomonile tiedjei DSM 6799

Class: Polyol metabolism. Proteins placed by automatic annotation (unreviewed entries).

Sub-pathway: (R,R)-butane-2,3-diol from pyruvate
Step 2 of 3: acetolactate decarboxylase (EC 4.1.1.5). Genes: Desti_4228 (I4CBC3)
  (2S)-2-acetolactate + H(+) = (R)-acetoin + CO2 [RHEA:21580]
